Regulon: 475994 targets
Species: Arabidopsis lyrata
Database: PlantRegMap
Method: promoter scan with the factor's binding motif, no further support

Genes with the motif in their promoter (444):
311843, 313480, 314121, 314258, 314259, 314757, 316416, 316935, 318019, 318448, 318738, 319179, 319554, 319762, 320017, 322042, 322665, 324027, 325332, 325480, 326242, 326985, 329038, 330240, 330713,
332429, 332471, 332733, 333017, 333518, 334870, 336024, 336050, 336919, 338150, 340237, 340511, 340742, 340963, 341583, 342312, 343150, 343684, 344160, 344590, 346764, 349537, 350338, 350938, 353479,
355102, 355460, 358384, 358465, 359205, 359210, 359254, 359596, 470498, 470502, 471011, 471155, 471300, 471301, 471537, 472192, 472258, 472287, 472646, 472791, 472860, 472870, 473159, 473325, 473396,
473467, 473698, 473914, 474025, 474060, 474173, 474256, 474470, 474512, 474913, 475021, 475277, 475282, 475850, 475855, 475882, 475935, 476146, 476559, 477073, 477084, 477407, 477545, 477605, 477663,
477709, 477862, 477973, 478179, 478479, 478699, 478800, 479767, 479917, 479932, 480385, 480538, 480540, 480733, 480755, 480986, 481037, 481104, 481143, 481233, 481293, 481375, 481446, 481449, 481514,
481792, 482436, 482492, 482953, 483001, 483030, 483095, 483462, 483486, 483733, 483767, 483768, 484013, 484176, 484253, 484328, 484370, 484379, 484611, 484871, 485083, 485410, 485438, 485503, 485526,
486907, 487143, 487522, 487770, 488069, 488708, 488711, 488727, 488891, 488893, 489063, 489211, 489312, 489908, 489982, 490013, 490050, 490079, 490934, 491066, 491088, 491957, 492148, 492262, 492367,
492401, 492552, 492585, 492692, 492693, 492699, 493034, 493201, 493420, 493797, 493894, 494342, 494417, 494446, 494620, 494814, 494910, 495109, 495232, 495305, 495549, 495679, 495709, 495758, 495796,
495815, 495843, 496358, 496438, 496466, 496581, 496595, 496646, 496939, 497006, 497075, 887889, 888512, 888609, 888791, 888904, 890580, 890682, 890688, 891090, 891364, 891548, 891837, 892670, 892834,
894082, 894141, 895111, 895260, 895867, 896340, 897123, 897391, 897855, 898848, 898854, 899722, 899870, 899894, 900904, 901133, 901794, 903067, 903108, 903388, 904089, 905070, 905617, 906219, 906228,
907415, 908555, 908965, 909524, 910664, 911017, 911785, 912213, 912743, 913430, 913844, 915059, 915101, 915153, 915671, 915674, 915999, 916354, 916441, 916654, 916715, 917052, 917424, 917629, 917642,
917652, 917658, 918675, 918705, 918742, 918978, 919087, 919162, 919164, 919813, 919978, 920084, 920584, 921415, 921545, 921990, 922251, 922435, 922760, 922852, 923049, 923526, 923549, 923563, 923739,
924796, 924802, 924803, 924903, 925138, 925420, 925580, 925743, 925857, 926155, 926260, 926872, 927592, 927797, 927870, 928800, 928863, 929172, 930294, 930446, 930466, 930681, 930832, 930997, 931042,
931058, 931163, 931248, 931293, 931295, 931425, 931711, 932166, 932530, 932564, 932568, 932619, 932829, 932989, 933089, 933633, 933817, 934089, 934167, 934360, 935266, 935494, 935559, 935848, 935950,
935972, 936025, 936031, 936290, 936326, 936457, 937129, 937206, 937291, 937512, 937757, 937829, 938060, 939342, 939693, 939716, 939759, 939806, 940079, 940654, 940818, 940842, 941061, 941495, 941924,
941925, 941931, 942065, 942300, 942337, 942490, 942890, 943270, 943363, 943671, 943990, 944041, 944301, 944374, 944631, 944635, 944869, 944925, 945556, 945786, 945834, 946108, 946182, 946184, 946617,
946695, 946909, 947092, 947330, 947361, 947362, 947388, 947389, 947406, 947835, 947898, 947954, 948205, 948576, 948577, 948765, 948912, 949247, 949415, 949586, 949801, 949816, 950172, 950725, 950830,
950897, 950944, 950967, 951023, 951075, 951276, 951357, 951414, 951425, 951500, 951577, 951744, 952131, 952200, 952201, 952247, 952254, 952352, 952616
